# Pinene, camphor and geraniol degradation - Mucilaginibacter sp. cycad4
KEGG pathway muy00907
Organism: Mucilaginibacter sp. cycad4 (Prokaryotes > Bacteria > Bacteroidota > Mucilaginibacter)
Genes are placed on KEGG's reference pathway by orthology. The organism may not use every step.
Class: Metabolism > Metabolism of terpenoids and polyketides

## Reactions
  3-Hydroxy-3-(4-methylpent-3-en-1-yl)glutaryl-CoA => 7-Methyl-3-oxo-6-octenoyl-CoA. 3-Hydroxy-3-(4-methylpent-3-en-1-yl)glutaryl-CoA <=> 7-Methyl-3-oxo-6-octenoyl-CoA + Acetate (R08090, EC 4.1.3.4). Catalysed by hydroxymethylglutaryl-CoA lyase: SNE26_04315.
  7-Methyl-3-oxo-6-octenoyl-CoA => 5-Methylhex-4-enoyl-CoA. 7-Methyl-3-oxo-6-octenoyl-CoA + CoA <=> 5-Methylhex-4-enoyl-CoA + Acetyl-CoA (R08091, EC 2.3.1.16). Catalysed by acetyl-CoA acyltransferase: SNE26_14360.
  5-Methyl-3-oxo-4-hexenoyl-CoA => 3-Methylcrotonyl-CoA. 5-Methyl-3-oxo-4-hexenoyl-CoA + CoA <=> 3-Methylcrotonyl-CoA + Acetyl-CoA (R08095, EC 2.3.1.16). Catalysed by acetyl-CoA acyltransferase: SNE26_14360.
